Organism: Dickeya chrysanthemi Ech1591. Proteins placed by automatic annotation (unreviewed entries).

Member: glucose-1-phosphate adenylyltransferase (EC 2.7.7.27). Genes: glgC (Dd1591_0225, C6CGP9)
  alpha-D-glucose 1-phosphate + ATP + H(+) = ADP-alpha-D-glucose + diphosphate [RHEA:12120]
Member: starch synthase (EC 2.4.1.21). Genes: glgA (Dd1591_0226, C6CGQ0)
  [(1->4)-alpha-D-glucosyl](n) + ADP-alpha-D-glucose = [(1->4)-alpha-D-glucosyl](n+1) + ADP + H(+) [RHEA:18189]
Other members. Genes: glgB (Dd1591_0223, C6CGP7)

Pathway: glycogen biosynthesis (glycan biosynthesis) in Dickeya chrysanthemi Ech1591.
